EMBL GEMs Helcococcus sueciensis DSM 17243: Cell Envelope Biosynthesis
Organism: Helcococcus sueciensis DSM 17243
50 reactions and 18 genes.
The model file names no subsystems; reactions are grouped by the subsystem or pathway that their identifiers have in BiGG, VMH, KEGG or MetaCyc, so a group may be only a fragment of its pathway.

1. Acyl-[acyl-carrier-protein] synthetase  (n-C16:1)
   Acyl carrier protein + ATP + Hexadecenoate (n-C16:1) → AMP + Cis-hexadec-9-enoyl-[acyl-carrier protein] (n-C16:1) + Diphosphate  (cytosol)

2. Acyl-[acyl-carrier-protein] synthetase  (n-C18:1)
   Acyl carrier protein + ATP + Octadecenoate (n-C18:1) → AMP + Cis-octadec-11-enoyl-[acyl-carrier protein] (n-C18:1) + Diphosphate  (cytosol)

3. Acyl-[acyl-carrier-protein] synthetase  (n-C18:0), EC 6.2.1.20
   Acyl carrier protein + ATP + Octadecanoate (n-C18:0) → AMP + Octadecanoyl-ACP (n-C18:0ACP) + Diphosphate  (cytosol)

4. Acyl-[acyl-carrier-protein] synthetase  (n-C12:0), EC 6.2.1.
   Acyl carrier protein + ATP + Dodecanoate (n-C12:0) → AMP + Dodecanoyl-ACP (n-C12:0ACP) + Diphosphate  (cytosol)

5. D-alanine-D-alanine ligase (reversible), EC 6.3.2.4
   2 D-Alanine + ATP ⇌ ADP + D-Alanyl-D-alanine + H+ + Phosphate  (cytosol)
   Genes: WP_027347787.1

6. UDP-N-acetylmuramoyl-L-alanyl-D-glutamyl-meso-2,6-diaminopimeloyl-D-alanyl-D-alanine synthetase, EC 6.3.2.10
   D-Alanyl-D-alanine + ATP + UDP-N-acetylmuramoyl-L-alanyl-D-gamma-glutamyl-meso-2,6-diaminopimelate → ADP + H+ + Phosphate + UDP-N-acetylmuramoyl-L-alanyl-D-glutamyl-meso-2,6-diaminopimeloyl-D-alanyl-D-alanine  (cytosol)
   Genes: WP_027347788.1

7. Phospho-N-acetylmuramoyl-pentapeptide-transferase (meso-2,6-diaminopimelate), EC 2.7.8.13
   Undecaprenyl phosphate + UDP-N-acetylmuramoyl-L-alanyl-D-glutamyl-meso-2,6-diaminopimeloyl-D-alanyl-D-alanine → Undecaprenyl-diphospho-N-acetylmuramoyl-L-alanyl-D-glutamyl-meso-2,6-diaminopimeloyl-D-alanyl-D-alanine + UMP  (cytosol)
   Genes: WP_027347680.1

8. UDP-N-acetylglucosamine-N-acetylmuramyl-(pentapeptide)pyrophosphoryl-undecaprenol N-acetylglucosamine transferase, EC 2.4.1.227
   UDP-N-acetyl-D-glucosamine + Undecaprenyl-diphospho-N-acetylmuramoyl-L-alanyl-D-glutamyl-meso-2,6-diaminopimeloyl-D-alanyl-D-alanine → H+ + Undecaprenyl-diphospho-N-acetylmuramoyl-(N-acetylglucosamine)-L-ala-D-glu-meso-2,6-diaminopimeloyl-D-ala-D-ala + UDP  (cytosol)
   Genes: WP_027347784.1

9. Fatty-acid-CoA thioesterase (tetradecanoate), EC 3.1.2.2
   H2O + Tetradecanoyl-CoA (n-C14:0CoA) → CoA + H+ + Tetradecanoate (n-C14:0)  (cytosol)

10. Acyl-[acyl-carrier-protein] synthetase (n-C14:0), EC 6.2.1.20
   Acyl carrier protein + ATP + Tetradecanoate (n-C14:0) → AMP + Myristoyl-ACP (n-C14:0ACP) + Diphosphate  (cytosol)

11. Fatty-acid-CoA thioesterase (hexadecanoate), EC 3.1.2.22
   H2O + Palmitoyl-CoA (n-C16:0CoA) → CoA + H+ + Hexadecanoate (n-C16:0)  (cytosol)

12. Acyl-[acyl-carrier-protein] synthetase  (n-C16:0), EC 6.2.1.20
   Acyl carrier protein + ATP + Hexadecanoate (n-C16:0) → AMP + Palmitoyl-ACP (n-C16:0ACP) + Diphosphate  (cytosol)

13. Fatty-acid-CoA ligase (tetradecenoate transport via vectoral Co-A coupling)
   ATP [cytosol] + CoA [cytosol] + H+ [periplasm] + Tetradecenoate (n-C14:1) [periplasm] → AMP [cytosol] + H+ [cytosol] + Diphosphate [cytosol] + Tetradecenoyl-CoA (n-C14:1CoA) [cytosol]

14. Fatty-acid-CoA thioesterase (tetradecenoate)
   H2O + Tetradecenoyl-CoA (n-C14:1CoA) → CoA + H+ + Tetradecenoate (n-C14:1)  (cytosol)

15. Fatty-acid-CoA ligase (hexadecenoate transport via vectoral Co-A coupling)
   ATP [cytosol] + CoA [cytosol] + H+ [periplasm] + Hexadecenoate (n-C16:1) [periplasm] → AMP [cytosol] + H+ [cytosol] + Hexadecenoyl-CoA (n-C16:1CoA) [cytosol] + Diphosphate [cytosol]

16. Fatty-acid-CoA ligase (octadecanoate transport via vectoral Co-A coupling)
   ATP [cytosol] + CoA [cytosol] + H+ [periplasm] + Octadecanoate (n-C18:0) [periplasm] → AMP [cytosol] + H+ [cytosol] + Diphosphate [cytosol] + Stearoyl-CoA (n-C18:0CoA) [cytosol]

17. Fatty-acid-CoA ligase (octadecenoate transport via vectoral Co-A coupling)
   ATP [cytosol] + CoA [cytosol] + H+ [periplasm] + Octadecenoate (n-C18:1) [periplasm] → AMP [cytosol] + H+ [cytosol] + Octadecenoyl-CoA (n-C18:1CoA) [cytosol] + Diphosphate [cytosol]

18. Fatty-acid-CoA ligase (octanoate transport via vectoral Co-A coupling)
   ATP [cytosol] + CoA [cytosol] + H+ [periplasm] + Octanoate (n-C8:0) [periplasm] → AMP [cytosol] + H+ [cytosol] + Octanoyl-CoA (n-C8:0CoA) [cytosol] + Diphosphate [cytosol]

19. Fatty-acid-CoA thioesterase (octanoate)
   H2O + Octanoyl-CoA (n-C8:0CoA) → CoA + H+ + Octanoate (n-C8:0)  (cytosol)

20. Glucosamine-1-phosphate N-acetyltransferase, EC 2.3.1.157
   Acetyl-CoA + D-Glucosamine 1-phosphate → N-Acetyl-D-glucosamine 1-phosphate + CoA + H+  (cytosol)
   Genes: WP_027347803.1

21. UDP-N-acetylglucosamine diphosphorylase, EC 2.7.7.23
   N-Acetyl-D-glucosamine 1-phosphate + H+ + UTP → Diphosphate + UDP-N-acetyl-D-glucosamine  (cytosol)
   Genes: WP_027347803.1

22. UDP-N-acetylglucosamine 1-carboxyvinyltransferase, EC 2.5.1.7
   Phosphoenolpyruvate + UDP-N-acetyl-D-glucosamine → Phosphate + UDP-N-acetyl-3-O-(1-carboxyvinyl)-D-glucosamine  (cytosol)
   Genes: WP_027347624.1

23. UDP-N-acetylenolpyruvoylglucosamine reductase, EC 1.3.1.98
   H+ + NADPH + UDP-N-acetyl-3-O-(1-carboxyvinyl)-D-glucosamine → NADP+ + UDP-N-acetylmuramate  (cytosol)
   Genes: WP_027347969.1

24. UDP-N-acetylmuramoyl-L-alanine synthetase, EC 6.3.2.8
   L-Alanine + ATP + UDP-N-acetylmuramate → ADP + H+ + Phosphate + UDP-N-acetylmuramoyl-L-alanine  (cytosol)
   Genes: WP_027347802.1

25. UDP-N-acetylmuramoyl-L-alanyl-D-glutamate synthetase, EC 6.3.2.9
   ATP + D-Glutamate + UDP-N-acetylmuramoyl-L-alanine → ADP + H+ + Phosphate + UDP-N-acetylmuramoyl-L-alanyl-D-glutamate  (cytosol)
   Genes: WP_027347681.1

26. UDP-N-acetylmuramoyl-L-alanyl-D-glutamyl-meso-2,6-diaminopimelate synthetase, EC 6.3.2.13
   Meso-2,6-Diaminoheptanedioate + ATP + UDP-N-acetylmuramoyl-L-alanyl-D-glutamate → ADP + H+ + Phosphate + UDP-N-acetylmuramoyl-L-alanyl-D-gamma-glutamyl-meso-2,6-diaminopimelate  (cytosol)
   Genes: WP_027347404.1 or WP_027348412.1

27. Alpha-D-glucose cytidylyltransferase, EC 2.7.7.33
   CTP + D-Glucose 1-phosphate + H+ ⇌ Diphosphate + CDP-glucose  (cytosol)

28. CDP glucose 4 6 dehydratase, EC 4.2.1.45
   CDP-glucose → H2O + CDP-4-dehydro-6-deoxy-D-glucose  (cytosol)

29. CDP 4 dehydro 6 deoxyglucose reductase
   H+ + NADH + CDP-4-dehydro-6-deoxy-D-glucose → H2O + NAD+ + CDP-4-dehydro-3-6-dideoxy-D-glucose  (cytosol)

30. CDP abequose synthase
   H+ + NADH + CDP-4-dehydro-3-6-dideoxy-D-glucose → NAD+ + CDP-abequose  (cytosol)

31. Abequosyl transferase
   CDP-abequose + Undecaprenyl diphosphate galactose-rhamnose-mannose → CDP + H+ + Undecaprenyl diphosphate galactose-rhamnose-mannose-abequose  (cytosol)

32. O-antigen Acetyl-Transferase
   Acetyl-CoA + Undecaprenyl diphosphate galactose-rhamnose-mannose-abequose → CoA + Undecaprenyl diphosphate galactose-rhamnose-mannose-abequose-acetyl  (cytosol)

33. Glucose-1-phosphate thymidylyltransferase, EC 2.7.7.24
   DTTP + D-Glucose 1-phosphate + H+ → DTDPglucose + Diphosphate  (cytosol)

34. DTDPglucose 4,6-dehydratase, EC 4.2.1.46
   DTDPglucose → DTDP-4-dehydro-6-deoxy-D-glucose + H2O  (cytosol)
   Genes: WP_027347791.1

35. DTDP-4-dehydrorhamnose 3,5-epimerase, EC 5.1.3.13
   DTDP-4-dehydro-6-deoxy-D-glucose → DTDP-4-dehydro-6-deoxy-L-mannose  (cytosol)

36. DTDP-4-dehydrorhamnose reductase, EC 1.1.1.133
   DTDP-4-dehydro-6-deoxy-L-mannose + H+ + NADPH → DTDP-L-rhamnose + NADP+  (cytosol)

37. Rhamnosyl transferase
   DTDP-L-rhamnose + Undecaprenyl diphosphate galactose → DTDP + H+ + Undecaprenyl diphosphate galactose-rhamnose  (cytosol)

38. Mannosyl transferase
   GDP-D-mannose + Undecaprenyl diphosphate galactose-rhamnose → GDP + H+ + Undecaprenyl diphosphate galactose-rhamnose-mannose  (cytosol)

39. UTP-glucose-1-phosphate uridylyltransferase (irreversible), EC 2.7.7.9
   D-Glucose 1-phosphate + H+ + UTP → Diphosphate + UDPglucose  (cytosol)
   Genes: WP_027347605.1

40. Glutamate racemase, EC 5.1.1.3
   D-Glutamate ⇌ L-Glutamate  (cytosol)
   Genes: WP_027347971.1

41. Mannose-1-phosphate guanylyltransferase (GDP), EC 2.7.7.22
   GDP + H+ + D-Mannose 1-phosphate → GDP-D-mannose + Phosphate  (cytosol)

42. Murein D,D-carboxypeptidase (murein5px4p) (periplasm), EC 3.4.16.4
   H2O + Two disacharide linked murein units, pentapeptide crosslinked tetrapeptide (A2pm->D-ala) (middle of chain) → D-Alanine + Two disacharide linked murein units, tetrapeptide corsslinked tetrapeptide (A2pm->D-ala) (middle of chain)  (extracellular space)
   Genes: WP_027347630.1 or WP_051177439.1

43. Murein D,D-carboxypeptidase (murein5px4px4p) (periplasm), EC 3.4.16.4
   H2O + Three disacharide linked murein units (pentapeptide crosslinked tetrapeptide (A2pm->D-ala) tetrapeptide corsslinked tetrapeptide (A2pm->D-ala)) (middle of chain) → D-Alanine + Three disacharide linked murein units (tetrapeptide crosslinked tetrapeptide (A2pm->D-ala) & tetrapeptide corsslinked tetrapeptide (A2pm->D-ala)) (middle of chain)  (extracellular space)
   Genes: WP_027347630.1 or WP_051177439.1

44. Murein D,D-carboxypeptidase (murein5p5p) (periplasm), EC 3.4.16.4
   H2O + Two linked disacharide pentapeptide murein units (uncrosslinked, middle of chain) → D-Alanine + Two linked disacharide pentapeptide and tetrapeptide murein units (uncrosslinked, middle of chain)  (extracellular space)
   Genes: WP_027347630.1 or WP_051177439.1

45. Murein D,D-carboxypeptidase (murein5p4p) (periplasm), EC 3.4.16.4
   H2O + Two linked disacharide pentapeptide and tetrapeptide murein units (uncrosslinked, middle of chain) → D-Alanine + Two linked disacharide tetrapeptide murein units (uncrosslinked, middle of chain)  (extracellular space)
   Genes: WP_027347630.1 or WP_051177439.1

46. Murein D,D-carboxypeptidase (murein5p3p) (periplasm), EC 3.4.16.4
   H2O + Two linked disacharide pentapeptide and tripeptide murein units (uncrosslinked, middle of chain) → D-Alanine + Two linked disacharide tetrapeptide and tripeptide murein units (uncrosslinked, middle of chain)  (extracellular space)
   Genes: WP_027347630.1 or WP_051177439.1

47. Phosphoglucosamine mutase, EC 5.4.2.10
   D-Glucosamine 1-phosphate ⇌ D-Glucosamine 6-phosphate  (cytosol)
   Genes: WP_027348017.1

48. Undecaprenyl-diphosphatase
   H2O + Undecaprenyl diphosphate → H+ + Phosphate + Undecaprenyl phosphate  (cytosol)
   Genes: WP_027347933.1

49. Undecaprenol-phosphate galactosephosphotransferase
   2 H+ + Undecaprenyl phosphate + UDPgalactose → UMP + Undecaprenyl diphosphate galactose  (cytosol)

50. Undecaprenyl-diphosphatase (periplasm)
   H2O + Undecaprenyl diphosphate → H+ + Phosphate + Undecaprenyl phosphate  (extracellular space)
   Genes: WP_027347933.1

Genes: WP_027347787.1, WP_027347803.1, WP_027347605.1, WP_027347971.1, WP_027347630.1, WP_051177439.1, WP_027347680.1, WP_027348017.1, WP_027347791.1, WP_027347404.1, WP_027348412.1, WP_027347624.1, WP_027347784.1, WP_027347681.1, WP_027347802.1, WP_027347969.1, WP_027347933.1, WP_027347788.1